Alpha-ribazole biosynthesis in Paenibacillus xerothermodurans

Class: Nucleoside biosynthesis. Proteins placed by automatic annotation (unreviewed entries).

Sub-pathway: alpha-ribazole from 5,6-dimethylbenzimidazole
Step 1 of 2: nicotinate-nucleotide--dimethylbenzimidazole phosphoribosyltransferase (EC 2.4.2.21). Genes: cobT (CBW46_013120, A0A2W1N7J6)
  5,6-dimethylbenzimidazole + nicotinate beta-D-ribonucleotide = alpha-ribazole 5'-phosphate + nicotinate + H(+) [RHEA:11196]
